# Biosynthesis of various plant secondary metabolites - Xylanimonas cellulosilytica
KEGG pathway xce00999
Organism: Xylanimonas cellulosilytica (Prokaryotes > Bacteria > Actinomycetota > Xylanimonas)
Projected from a reference pathway through KEGG orthologs, so not all of it need apply to this organism.
Class: Metabolism > Biosynthesis of other secondary metabolites

Reactions
  L-Methionine => S-Adenosyl-L-methionine. Orthophosphate + Diphosphate + S-Adenosyl-L-methionine <=> ATP + L-Methionine + H2O (R00177, EC 2.5.1.6). Catalysed by S-adenosylmethionine synthetase: Xcel_1718.
  cis-beta-D-Glucosyl-2-hydroxycinnamate => cis-2-Hydroxycinnamate. cis-beta-D-Glucosyl-2-hydroxycinnamate + H2O <=> cis-2-Hydroxycinnamate + D-Glucose (R04998, EC 3.2.1.21). Catalysed by beta-glucosidase: Xcel_0928, Xcel_1195; beta-glucosidase: Xcel_2440, Xcel_2614.
